Redox homeostasis > controlled reactive oxygen generation > NADPH-oxidase (Rboh)
Chara braunii, MapMan bin assignment (PLAZA 5.0)

Identifier: 10.1.1
Parent bin: Redox homeostasis > controlled reactive oxygen generation

Genes assigned to this bin (1):
- CBR_g8794
